7-cyano-7-deazaguanine biosynthesis in Algisphaera agarilytica

Class: Purine metabolism. Proteins placed by automatic annotation (unreviewed entries).

Member: 6-carboxytetrahydropterin synthase (EC 4.1.2.50). Genes: HNQ40_001478 (A0A7X0H5I6), HNQ40_001292 (A0A7X0H7D8), HNQ40_000325 (A0A7X0LJ85)
  7,8-dihydroneopterin 3'-triphosphate + H2O = 6-carboxy-5,6,7,8-tetrahydropterin + triphosphate + acetaldehyde + 2 H(+) [RHEA:27966]
Member: 7-carboxy-7-deazaguanine synthase (EC 4.3.99.3). Genes: queE (HNQ40_000324, A0A7X0H3Q6)
  6-carboxy-5,6,7,8-tetrahydropterin + H(+) = 7-carboxy-7-carbaguanine + NH4(+) [RHEA:27974]
Member: 7-cyano-7-deazaguanine synthase (EC 6.3.4.20). Genes: queC (HNQ40_000514, A0A7X0H3P7)
  7-carboxy-7-carbaguanine + NH4(+) + 2 ATP = 7-cyano-7-carbaguanine + 2 AMP + 2 diphosphate + 2 H(+) [RHEA:27982]
